Organism: Homo sapiens

Components:
SMYD5 (Protein-lysine N-trimethyltransferase SMYD5, UniProt Q6GMV2)
LAMTOR1 (Ragulator complex protein LAMTOR1, UniProt Q6IAA8)

hu.MAP: huMAP3_03143.1
Evidence: machine learning method evidence used in automatic assertion (ECO:0008004)

Complex: Predicted complex LAMTOR1-SMYD5
Complex Portal accession: CPX-22888